Organism: Hypsizygus marmoreus. Proteins placed by automatic annotation (unreviewed entries).

Sub-pathway: S-methyl-5-thio-alpha-D-ribose 1-phosphate from S-methyl-5'-thioadenosine (phosphorylase route)
Step 1 of 1: S-methyl-5'-thioadenosine phosphorylase (EC 2.4.2.28). Genes: Hypma_007093 (A0A369K725)
  S-methyl-5'-thioadenosine + phosphate = 5-(methylsulfanyl)-alpha-D-ribose 1-phosphate + adenine [RHEA:11852]

Sub-pathway: L-methionine from S-methyl-5-thio-alpha-D-ribose 1-phosphate
Step 1 of 6: S-methyl-5-thioribose-1-phosphate isomerase (EC 5.3.1.23). Genes: MRI1 (Hypma_007720, A0A369JY55)
  5-(methylsulfanyl)-alpha-D-ribose 1-phosphate = 5-(methylsulfanyl)-D-ribulose 1-phosphate [RHEA:19989]
Step 2 of 6: methylthioribulose 1-phosphate dehydratase (EC 4.2.1.109). Genes: MDE1 (Hypma_016358, A0A369J5E3)
  5-(methylsulfanyl)-D-ribulose 1-phosphate = 5-methylsulfanyl-2,3-dioxopentyl phosphate + H2O [RHEA:15549]
Step 5 of 6: acireductone dioxygenase (Fe(2+)-requiring) (EC 1.13.11.54); acireductone dioxygenase (Ni(2+)-requiring) (EC 1.13.11.53). Genes: ADI1-1 (Hypma_012291, A0A369JJN2)
  1,2-dihydroxy-5-(methylsulfanyl)pent-1-en-3-one + O2 = 4-methylsulfanyl-2-oxobutanoate + formate + 2 H(+) [RHEA:24504]
  1,2-dihydroxy-5-(methylsulfanyl)pent-1-en-3-one + O2 = 3-(methylsulfanyl)propanoate + CO + formate + 2 H(+) [RHEA:14161]

Pathway: L-methionine biosynthesis via salvage pathway (amino-acid biosynthesis) in Hypsizygus marmoreus.
